Diaphorobacter sp. HDW4B

Carbohydrate-active enzymes of this genome, by CAZy family (locus or protein name [GenBank protein]).
Taxonomy ID: 2714925
Lineage: cellular organisms; Bacteria; Pseudomonadati; Pseudomonadota; Betaproteobacteria; Burkholderiales; Comamonadaceae; Diaphorobacter; unclassified Diaphorobacter
Glycoside Hydrolases (GH) in 16 proteins; GlycosylTransferases (GT) in 42 proteins; Carbohydrate Esterases (CE) in 2 proteins; Carbohydrate-Binding Modules (CBM) in 5 proteins

GH3
  G7048_17380 (NagZ) [QIL73615.1]
GH15
  G7048_07840 [QIL70272.1]
GH23
  G7048_04770 [QIL69738.1]
  G7048_07800 [QIL70266.1]
  G7048_05550 [QIL69872.1]
  G7048_20810 [QIL72580.1]
GH23+CBM50
  G7048_00515 [QIL69006.1]
GH24
  G7048_15730 [QIL71678.1]
  G7048_19410 [QIL72332.1]
  G7048_03535 [QIL69526.1]
  G7048_03695 [QIL69554.1]
  G7048_24740 [QIL73272.1]
GH102
  G7048_12955 [QIL71190.1]
GH103
  G7048_03310 (MltB) [QIL73358.1]
  G7048_22305 [QIL72840.1]
GHnc
  G7048_21035 (MltG) [QIL72617.1]
GT2
  G7048_24460 [QIL73223.1]
  G7048_02370 [QIL69323.1]
  G7048_10160 [QIL70693.1]
  G7048_06550 [QIL70045.1]
  G7048_20520 [QIL72531.1]
  G7048_18315 [QIL72142.1]
  G7048_16615 [QIL71838.1]
  G7048_06545 [QIL73422.1]
  G7048_05025 [QIL69780.1]
  G7048_13295 [QIL71249.1]
  G7048_17440 [QIL73617.1]
  G7048_07525 (fragment) [QIL73442.1]
  G7048_07385 [QIL70191.1]
GT2+GT4
  G7048_07530 [QIL70217.1]
GT4
  G7048_06835 [QIL70089.1]
  G7048_10165 [QIL70694.1]
GT4+GT2
  G7048_06830 [QIL70088.1]
  G7048_21095 [QIL72627.1]
GT4+GT4+GT4
  G7048_06880 [QIL70097.1]
GT19
  G7048_20460 (LpxB) (fragment) [QIL73663.1]
GT20
  G7048_07845 (OtsA) [QIL70273.1]
GT28
  G7048_14980 (MurG) [QIL71542.1]
  G7048_18825 [QIL73639.1]
GT30
  G7048_23915 [QIL73734.1]
GT51
  G7048_06725 [QIL73430.1]
  G7048_17175 (PbpC) [QIL71933.1]
  G7048_13755 (PbpC) [QIL71335.1]
  G7048_23365 [QIL73722.1]
  G7048_15045 (MtgA) [QIL73574.1]
GT104
  G7048_20030 (EarP) [QIL72445.1]
GT119
  G7048_14975 (FtsW) [QIL71541.1]
  G7048_15075 (RodA) [QIL71560.1]
GT121
  G7048_10170 [QIL70695.1]
GT139
  G7048_25335 [QIL73830.1]
GTnc
  G7048_10155 [QIL70692.1]
  G7048_09120 [QIL70500.1]
  G7048_21110 [QIL72630.1]
GTnc+GT4
  G7048_21195 [QIL72645.1]
CE4
  G7048_18070 (PuuE) [QIL72098.1]
CE11
  G7048_15015 [QIL71549.1]
CBM50
  G7048_12780 [QIL71158.1]
  G7048_16975 [QIL73608.1]
  G7048_07670 (LysM) [QIL70242.1]
  G7048_04570 [QIL69700.1]